Pathway: Bacterial secretion system - Spiroplasma culicicola
KEGG pathway scq03070
Organism: Spiroplasma culicicola (Prokaryotes > Bacteria > Mycoplasmatota > Spiroplasma)
Projected from a reference pathway through KEGG orthologs, so not all of it need apply to this organism.
Class: Environmental Information Processing > Membrane transport

[Genes]
* secA (SCULI_v1c00650): preprotein translocase subunit SecA [K03070; EC 7.4.2.8]
* secG (SCULI_v1c00850): preprotein translocase subunit SecG [K03075]
* secY (SCULI_v1c09490): preprotein translocase subunit SecY [K03076]
* ffh (SCULI_v1c03350): signal recognition particle protein [K03106; EC 3.6.5.4]
* ftsY (SCULI_v1c08260): fused signal recognition particle receptor [K03110]
* yidC (SCULI_v1c10700): YidC/Oxa1 family membrane protein insertase [K03217]
* secDF (SCULI_v1c04730): SecD/SecF fusion protein [K12257]
